Protein biosynthesis > translation initiation > Pre-Initiation Complex (PIC) module > eIF1 PIC assembly factor activity > assembly factor (eIF1A)
Trifolium pratense, MapMan bin assignment (PLAZA 5.0)

Identifier: 17.4.1.1.2
Parent bin: Protein biosynthesis > translation initiation > Pre-Initiation Complex (PIC) module > eIF1 PIC assembly factor activity

Genes assigned to this bin (6):
TPR.G27098, TPR.G21271, TPR.G28223, TPR.G21294, TPR.G20675, TPR.G25506
